One subsystem of EMBL GEMs Bacillus bataviensis LMG 21833, a genome-scale metabolic model of Bacillus bataviensis LMG 21833: 90 reactions and 3 genes.
The model file names no subsystems; reactions are grouped by the subsystem or pathway that their identifiers have in BiGG, VMH, KEGG or MetaCyc, so a group may be only a fragment of its pathway.

1. 23cAMP transport via diffusion (extracellular to periplasm)
   2',3'-Cyclic AMP [extracellular space] ⇌ 2',3'-Cyclic AMP [periplasm]

2. 23cCMP transport via diffusion (extracellular to periplasm)
   2',3'-Cyclic CMP [extracellular space] ⇌ 2',3'-Cyclic CMP [periplasm]

3. 23cGMP transport via diffusion (extracellular to periplasm)
   2',3'-Cyclic GMP [extracellular space] ⇌ 2',3'-Cyclic GMP [periplasm]

4. 23cUMP transport via diffusion (extracellular to periplasm)
   2',3'-Cyclic UMP [extracellular space] ⇌ 2',3'-Cyclic UMP [periplasm]

5. 3 hydroxyphenylacetic acid transport via diffusion extracellular to periplasm
   3 Hydroxyphenylacetic acid [extracellular space] ⇌ 3 Hydroxyphenylacetic acid [periplasm]
   Genes: WP_007088228.1

6. LalaDgluMdap (tripeptide) transport via diffusion (extracellular to periplasm)
   L-alanine-D-glutamate-meso-2,6-diaminoheptanedioate [extracellular space] ⇌ L-alanine-D-glutamate-meso-2,6-diaminoheptanedioate [periplasm]

7. 4-hydroxy-benzyl alcohol transport via diffusion (extracellular to periplasm)
   4-Hydroxy-benzyl alcohol [extracellular space] ⇌ 4-Hydroxy-benzyl alcohol [periplasm]
   Genes: WP_007087520.1

8. Acetate transport via diffusion (extracellular to periplasm)
   Acetate [extracellular space] ⇌ Acetate [periplasm]
   Genes: WP_007087520.1

9. L-alanine transport via diffusion (extracellular to periplasm)
   L-Alanine [extracellular space] ⇌ L-Alanine [periplasm]

10. GlcNAc-anhMurNAc transport via diffusion (extracellular to periplasm)
   N-Acetyl-D-glucosamine(anhydrous)N-Acetylmuramic acid [extracellular space] ⇌ N-Acetyl-D-glucosamine(anhydrous)N-Acetylmuramic acid [periplasm]

11. L-arginine transport via diffusion (extracellular to periplasm)
   L-Arginine [extracellular space] ⇌ L-Arginine [periplasm]

12. L-aspartate transport via diffusion (extracellular to periplasm)
   L-Aspartate [extracellular space] ⇌ L-Aspartate [periplasm]

13. Beta-alanine transport via diffusion (extracellular to periplasm)
   Beta-Alanine [extracellular space] ⇌ Beta-Alanine [periplasm]

14. Butanesulfonate transport via diffusion (extracellular to periplasm)
   Butanesulfonate [extracellular space] ⇌ Butanesulfonate [periplasm]
   Genes: WP_007087520.1

15. Butyrate transport via diffusion (extracellular to periplasm)
   Butyrate (n-C4:0) [extracellular space] ⇌ Butyrate (n-C4:0) [periplasm]
   Genes: WP_007087520.1

16. Calcium (Ca+2) transport via diffusion (extracellular to periplasm), EC 3.6.3.8
   Calcium [extracellular space] ⇌ Calcium [periplasm]
   Genes: WP_007087520.1

17. Cadmium (Cd+2) transport via diffusion (extracellular to periplasm)
   Cadmium [extracellular space] ⇌ Cadmium [periplasm]
   Genes: WP_007087520.1

18. L-Cysteinylglycine transport via diffusion (extracellular to periplasm)
   Cys-Gly [extracellular space] ⇌ Cys-Gly [periplasm]

19. Cellobiose transport transport via diffusion extracellular to periplasm
   Cellobiose [extracellular space] ⇌ Cellobiose [periplasm]
   Genes: WP_007088228.1

20. Cellobiose transport via permease
   Cellobiose [periplasm] → Cellobiose [cytosol]

21. Chloride (Cl-1) transport via diffusion (extracellular to periplasm)
   Chloride [extracellular space] ⇌ Chloride [periplasm]
   Genes: WP_007087520.1

22. CO2 transport via diffusion (extracellular to periplasm)
   CO2 [extracellular space] ⇌ CO2 [periplasm]
   Genes: WP_007087520.1

23. Cobalt (Co+2) transport via diffusion (extracellular to periplasm)
   Co2+ [extracellular space] ⇌ Co2+ [periplasm]
   Genes: WP_007087520.1

24. Copper (Cu+2) transport via diffusion (extracellular to periplasm)
   Cu2+ [extracellular space] ⇌ Cu2+ [periplasm]
   Genes: WP_007087520.1

25. Copper (Cu+1) transport via diffusion (extracellular to periplasm)
   Cu+ [extracellular space] ⇌ Cu+ [periplasm]
   Genes: WP_007087520.1

26. Cytidine transport via diffusion (extracellular to periplasm)
   Cytidine [extracellular space] ⇌ Cytidine [periplasm]

27. D-arabinose transport via diffusion (extracellular to periplasm)
   D Arabinose [extracellular space] ⇌ D Arabinose [periplasm]
   Genes: WP_007088228.1

28. Decanoate transport via diffusion (extracellular to periplasm)
   Decanoate (n-C10:0) [extracellular space] ⇌ Decanoate (n-C10:0) [periplasm]

29. D-serine transport via diffusion (extracellular to periplasm)
   D-Serine [extracellular space] ⇌ D-Serine [periplasm]

30. Ethanesulfonate transport via diffusion (extracellular to periplasm)
   Ethanesulfonate [extracellular space] ⇌ Ethanesulfonate [periplasm]
   Genes: WP_007087520.1

31. Ethanol transport via diffusion (extracellular to periplasm)
   Ethanol [extracellular space] ⇌ Ethanol [periplasm]
   Genes: WP_007087520.1

32. Iron (II) transport via diffusion (extracellular to periplasm)
   Fe2+ [extracellular space] ⇌ Fe2+ [periplasm]
   Genes: WP_007087520.1

33. Iron (III) transport via diffusion (extracellular to periplasm)
   Fe3+ [extracellular space] ⇌ Fe3+ [periplasm]
   Genes: WP_007087520.1

34. Formate transport via diffusion (extracellular to periplasm)
   Formate [extracellular space] ⇌ Formate [periplasm]
   Genes: WP_007087520.1

35. Fructoselysine transporter via diffusion (extracellular)
   Fructoselysine [extracellular space] ⇌ Fructoselysine [periplasm]

36. D-fructose transport via diffusion (extracellular to periplasm)
   D-Fructose [extracellular space] ⇌ D-Fructose [periplasm]

37. Fumarate transport via diffusion (extracellular to periplasm)
   Fumarate [extracellular space] ⇌ Fumarate [periplasm]

38. Glycero-3-phosphoethanolamine transport via diffusion (extracellular to periplasm)
   Sn-Glycero-3-phosphoethanolamine [extracellular space] ⇌ Sn-Glycero-3-phosphoethanolamine [periplasm]

39. L-galactonate transport via diffusion (extracellular to periplasm)
   L-Galactonate [extracellular space] ⇌ L-Galactonate [periplasm]

40. D-glucuronat transport via diffusion (extracellular to periplasm)
   D-Glucuronate [extracellular space] ⇌ D-Glucuronate [periplasm]
   Genes: WP_007087520.1

41. Glycerol-3-phosphate transport via diffusion (extracellular to periplasm)
   Glycerol 3-phosphate [extracellular space] ⇌ Glycerol 3-phosphate [periplasm]

42. Glycerol transport via diffusion (extracellular to periplasm)
   Glycerol [extracellular space] ⇌ Glycerol [periplasm]
   Genes: WP_007087520.1

43. Glycine transport via diffusion (extracellular to periplasm)
   Glycine [extracellular space] ⇌ Glycine [periplasm]

44. H2O transport via diffusion (extracellular to periplasm)
   H2O [extracellular space] ⇌ H2O [periplasm]
   Genes: WP_007087520.1 (can also be spontaneous)

45. Hydrogen transport via diffusion (extracellular to periplasm)
   H2 [extracellular space] ⇌ H2 [periplasm]
   Genes: WP_007087520.1

46. Proton transport via diffusion (extracellular to periplasm)
   H+ [extracellular space] ⇌ H+ [periplasm]
   Genes: WP_007087520.1

47. Hexanoate transport via diffusion (extracellular to periplasm)
   Hexanoate (n-C6:0) [extracellular space] ⇌ Hexanoate (n-C6:0) [periplasm]

48. Hypoxanthine transport via diffusion (extracellular to periplasm)
   Hypoxanthine [extracellular space] ⇌ Hypoxanthine [periplasm]
   Genes: WP_007087520.1

49. L-isoleucine transport via diffusion (extracellular to periplasm)
   L-Isoleucine [extracellular space] ⇌ L-Isoleucine [periplasm]
   Genes: WP_007087520.1

50. Isethionate transport via diffusion (extracellular to periplasm)
   Isethionic acid [extracellular space] ⇌ Isethionic acid [periplasm]
   Genes: WP_007087520.1

51. Potassium transport via diffusion (extracellular to periplasm)
   Potassium [extracellular space] ⇌ Potassium [periplasm]
   Genes: WP_007087520.1

52. L-leucine transport via diffusion (extracellular to periplasm)
   L-Leucine [extracellular space] ⇌ L-Leucine [periplasm]
   Genes: WP_007087520.1

53. L-lysine transport via diffusion (extracellular to periplasm)
   L-Lysine [extracellular space] ⇌ L-Lysine [periplasm]
   Genes: WP_007087520.1

54. D-Malate transport via diffusion (extracellular to periplasm)
   D-Malate [extracellular space] ⇌ D-Malate [periplasm]

55. Malate transport via diffusion (extracellular to periplasm)
   L-Malate [extracellular space] ⇌ L-Malate [periplasm]

56. Melibiose transport via diffusion (extracellular to periplasm)
   Melibiose [extracellular space] ⇌ Melibiose [periplasm]

57. Methanol transport via diffusion (extracellular to periplasm)
   Methanol [extracellular space] ⇌ Methanol [periplasm]
   Genes: WP_007087520.1

58. Magnesium (Mg+2) transport via diffusion (extracellular to periplasm)
   Magnesium [extracellular space] ⇌ Magnesium [periplasm]
   Genes: WP_007087520.1

59. Manganese (Mn+2) transport via diffusion (extracellular to periplasm)
   Mn2+ [extracellular space] ⇌ Mn2+ [periplasm]
   Genes: WP_007087520.1

60. Molybdate transport via diffusion (extracellular to periplasm)
   Molybdate [extracellular space] ⇌ Molybdate [periplasm]
   Genes: WP_007087520.1

61. Methanesulfonate transport via diffusion (extracellular to periplasm)
   Methanesulfonate [extracellular space] ⇌ Methanesulfonate [periplasm]
   Genes: WP_007087520.1

62. Nitrious oxide transport via diffusion (extracellular to periplasm)
   Nitrous oxide [extracellular space] ⇌ Nitrous oxide [periplasm]

63. Sodium transport via diffusion (extracellular to periplasm)
   Sodium [extracellular space] ⇌ Sodium [periplasm]
   Genes: WP_007087520.1

64. Ammonia transport via diffusion (extracellular to periplasm)
   Ammonium [extracellular space] ⇌ Ammonium [periplasm]
   Genes: WP_007087520.1 (can also be spontaneous)

65. Nitrite transport via diffusion (extracellular to periplasm)
   Nitrite [extracellular space] ⇌ Nitrite [periplasm]
   Genes: WP_007087520.1

66. Nitrate transport via diffusion (extracellular to periplasm)
   Nitrate [extracellular space] ⇌ Nitrate [periplasm]
   Genes: WP_007087520.1

67. Oxaloacetate transport via diffusion extracellular to periplasm, EC 5.3.2.2
   Oxaloacetate [extracellular space] ⇌ Oxaloacetate [periplasm]

68. Octanoate transport via diffusion (extracellular to periplasm)
   Octanoate (n-C8:0) [extracellular space] ⇌ Octanoate (n-C8:0) [periplasm]

69. Orotate transport via diffusion (extracellular to periplasm)
   Orotate [extracellular space] ⇌ Orotate [periplasm]

70. L-phenylalanine transport via diffusion (extracellular to periplasm)
   L-Phenylalanine [extracellular space] ⇌ L-Phenylalanine [periplasm]

71. Phosphate transport via diffusion (extracellular to periplasm)
   Phosphate [extracellular space] ⇌ Phosphate [periplasm]
   Genes: WP_007087520.1

72. Pantothenate transport via diffusion (extracellular to periplasm)
   (R)-Pantothenate [extracellular space] ⇌ (R)-Pantothenate [periplasm]

73. Propionate transport via diffusion
   Propionate (n-C3:0) [extracellular space] ⇌ Propionate (n-C3:0) [periplasm]
   Genes: WP_007087520.1

74. L-Prolinylglycine transport via diffusion (extracellular to periplasm)
   L-Prolinylglycine [extracellular space] ⇌ L-Prolinylglycine [periplasm]

75. Putrescine transport via diffusion (extracellular to periplasm)
   Putrescine [extracellular space] ⇌ Putrescine [periplasm]

76. Pyruvate transport via diffusion (extracellular to periplasm)
   Pyruvate [extracellular space] ⇌ Pyruvate [periplasm]
   Genes: WP_007087520.1

77. Raffinose transport transport via diffusion extracellular to periplasm
   Raffinose [extracellular space] ⇌ Raffinose [periplasm]
   Genes: WP_007088228.1

78. Ribose transport via diffusion (extracellular to periplasm)
   D-Ribose [extracellular space] ⇌ D-Ribose [periplasm]

79. L-serine transport via diffusion (extracellular to periplasm)
   L-Serine [extracellular space] ⇌ L-Serine [periplasm]

80. Sulfite transport via diffusion (extracellular to periplasm)
   Sulfite [extracellular space] ⇌ Sulfite [periplasm]
   Genes: WP_007087520.1

81. Sulfate transport via diffusion (extracellular to periplasm)
   Sulfate [extracellular space] ⇌ Sulfate [periplasm]
   Genes: WP_007087520.1

82. Sulfoaceate transport via diffusion (extracellular to periplasm)
   Sulfoacetate [extracellular space] ⇌ Sulfoacetate [periplasm]
   Genes: WP_007087520.1

83. Tartrate transport via diffusion (extracellular to periplasm)
   L-tartrate [extracellular space] ⇌ L-tartrate [periplasm]

84. Taurine transport via diffusion (extracellular to periplasm)
   Taurine [extracellular space] ⇌ Taurine [periplasm]
   Genes: WP_007087520.1

85. L-threonine transport via diffusion (extracellular to periplasm)
   L-Threonine [extracellular space] ⇌ L-Threonine [periplasm]

86. L-tryptophan transport via diffusion (extracellular to periplasm)
   L-Tryptophan [extracellular space] ⇌ L-Tryptophan [periplasm]

87. Thiosulfate transport via diffusion (extracellular to periplasm)
   Thiosulfate [extracellular space] ⇌ Thiosulfate [periplasm]
   Genes: WP_007087520.1

88. Urea transport via diffusion (extracellular to periplasm)
   Urea [extracellular space] ⇌ Urea [periplasm]
   Genes: WP_007083937.1

89. L-valine transport via diffusion (extracellular to periplasm)
   L-Valine [extracellular space] ⇌ L-Valine [periplasm]
   Genes: WP_007087520.1

90. Zinc (Zn+2) transport via diffusion (extracellular to periplasm)
   Zinc [extracellular space] ⇌ Zinc [periplasm]
   Genes: WP_007087520.1

Subsystem: Transport, Outer Membrane Porin